# Cell wall organisation > cell wall proteins > hydroxyproline-rich glycoprotein activities > extensin activities > extensin glycosylation

Organism: Chenopodium quinoa
Source: MapMan bin assignment (MapMan store resource 546)

Cell wall organisation > cell wall proteins > hydroxyproline-rich glycoprotein activities > extensin activities > extensin glycosylation > serine alpha-1,3-galactosyltransferase (SGT1) (2):
aur62018238-ra, aur62037765-ra

Cell wall organisation > cell wall proteins > hydroxyproline-rich glycoprotein activities > extensin activities > extensin glycosylation > hydroxyproline beta-1,4-arabinosyltransferase (HPAT) (6):
aur62000191-ra, aur62006541-ra, aur62012443-ra, aur62026855-ra, aur62031567-ra, aur62032643-ra

Cell wall organisation > cell wall proteins > hydroxyproline-rich glycoprotein activities > extensin activities > extensin glycosylation > beta-1,2-arabinosyltransferase (RRA) (3):
aur62041249-ra, aur62042843-ra, aur62041937-ra

Cell wall organisation > cell wall proteins > hydroxyproline-rich glycoprotein activities > extensin activities > extensin glycosylation > beta-1,3-arabinofuranosyltransferase (XEG113) (2):
aur62010484-ra, aur62030410-ra

Cell wall organisation > cell wall proteins > hydroxyproline-rich glycoprotein activities > extensin activities > extensin glycosylation > alpha-1,3-arabinofuranosyltransferase (ExAD) (2):
aur62025994-ra, aur62024400-ra

Identifier: 21.4.1.3.3
Parent bin: Cell wall organisation > cell wall proteins > hydroxyproline-rich glycoprotein activities > extensin activities
Child terms with annotated genes: Cell wall organisation > cell wall proteins > hydroxyproline-rich glycoprotein activities > extensin activities > extensin glycosylation > serine alpha-1,3-galactosyltransferase (SGT1) (2); Cell wall organisation > cell wall proteins > hydroxyproline-rich glycoprotein activities > extensin activities > extensin glycosylation > hydroxyproline beta-1,4-arabinosyltransferase (HPAT) (6); Cell wall organisation > cell wall proteins > hydroxyproline-rich glycoprotein activities > extensin activities > extensin glycosylation > beta-1,2-arabinosyltransferase (RRA) (3); Cell wall organisation > cell wall proteins > hydroxyproline-rich glycoprotein activities > extensin activities > extensin glycosylation > beta-1,3-arabinofuranosyltransferase (XEG113) (2); Cell wall organisation > cell wall proteins > hydroxyproline-rich glycoprotein activities > extensin activities > extensin glycosylation > alpha-1,3-arabinofuranosyltransferase (ExAD) (2)
